N-acetylmuramate degradation in Roseivirga seohaensis subsp. aquiponti

Class: Amino-sugar metabolism. Proteins placed by automatic annotation (unreviewed entries).

Member: N-acetylmuramic acid 6-phosphate etherase (EC 4.2.1.126). Genes: murQ (OB69_04315, A0A0L8ANG2)
  N-acetyl-D-muramate 6-phosphate + H2O = N-acetyl-D-glucosamine 6-phosphate + (R)-lactate [RHEA:26410]
